# Amino acid metabolism > biosynthesis > glutamate family > glutamate-derived amino acids > proline > main pathway > pyrroline-5-carboxylate reductase

Organism: Beta vulgaris
Source: MapMan bin assignment (PLAZA 5.0)

Genes assigned to this bin (1):
- EL10Ac3g07192

Identifier: 4.1.1.1.4.1.2
Parent bin: Amino acid metabolism > biosynthesis > glutamate family > glutamate-derived amino acids > proline > main pathway
